# Chromatin organisation > nucleosome remodeling > ISWI chromatin remodeling complexes > ISWI-CRA complex > component RINGLET/RLT

Organism: Actinidia chinensis
Source: MapMan bin assignment (PLAZA 5.0)

Genes assigned to this bin (5):
- Actinidia07602
- Actinidia10999
- Actinidia11000
- Actinidia11111
- Actinidia26141

Identifier: 12.4.2.3.1
Parent bin: Chromatin organisation > nucleosome remodeling > ISWI chromatin remodeling complexes > ISWI-CRA complex
